A KEGG organism pathway
Organism: Gallaecimonas kandeliae (Prokaryotes > Bacteria > Enterobacteria > Gallaecimonas)
Genes are placed on KEGG's reference pathway by orthology. The organism may not use every step.

[Reaction sequence 1]
Step 1: L-Glutamate => N-Acetyl-L-glutamate. Acetyl-CoA + L-Glutamate <=> CoA + N-Acetyl-L-glutamate (R00259, EC 2.3.1.1). Catalysed by argininosuccinate lyase / amino-acid N-acetyltransferase: argH (PVT67_16760).
Step 2: N-Acetyl-L-glutamate => N-Acetyl-L-glutamate 5-phosphate. ATP + N-Acetyl-L-glutamate <=> ADP + N-Acetyl-L-glutamate 5-phosphate (R02649, EC 2.7.2.8). Catalysed by acetylglutamate kinase: argB (PVT67_16775).
Step 3: N-Acetyl-L-glutamate 5-phosphate => N-Acetyl-L-glutamate 5-semialdehyde. N-Acetyl-L-glutamate 5-semialdehyde + Orthophosphate + NADP+ <=> N-Acetyl-L-glutamate 5-phosphate + NADPH + H+ (R03443, EC 1.2.1.38). Catalysed by N-acetyl-gamma-glutamyl-phosphate reductase: argC (PVT67_16780).
Step 4: N-Acetyl-L-glutamate 5-semialdehyde => N-Acetylornithine. N-Acetylornithine + 2-Oxoglutarate <=> N-Acetyl-L-glutamate 5-semialdehyde + L-Glutamate (R02283, EC 2.6.1.11). Catalysed by acetylornithine/N-succinyldiaminopimelate aminotransferase: PVT67_16505.
Step 5: N-Acetylornithine => L-Ornithine. N-Acetylornithine + H2O <=> Acetate + L-Ornithine (R00669, EC 3.5.1.16). Catalysed by acetylornithine deacetylase: argE (PVT67_16785).

[Reaction sequence 2]
Step 1: Carbamoyl phosphate + L-Ornithine => L-Citrulline. Carbamoyl phosphate + L-Ornithine <=> Orthophosphate + L-Citrulline (R01398, EC 2.1.3.3). Catalysed by ornithine carbamoyltransferase: argF (PVT67_16770).
Step 2: L-Citrulline + L-Aspartate => N-(L-Arginino)succinate. ATP + L-Citrulline + L-Aspartate <=> AMP + Diphosphate + N-(L-Arginino)succinate (R01954, EC 6.3.4.5). Catalysed by argininosuccinate synthase: PVT67_16765.
Step 3: N-(L-Arginino)succinate => L-Arginine + Fumarate. N-(L-Arginino)succinate <=> Fumarate + L-Arginine (R01086, EC 4.3.2.1). Catalysed by argininosuccinate lyase / amino-acid N-acetyltransferase: argH.

[Reaction sequence 3 (genes listed for only part of it)]
Step 1: Ammonia => L-Glutamine. ATP + L-Glutamate + Ammonia <=> ADP + Orthophosphate + L-Glutamine (R00253, EC 6.3.1.2). Catalysed by glutamine synthetase: glnA (PVT67_17795).
Step 2: L-Glutamine => Carbamoyl phosphate. 2 ATP + L-Glutamine + HCO3- + H2O <=> 2 ADP + Orthophosphate + L-Glutamate + Carbamoyl phosphate (R00575, EC 6.3.5.5). Catalysed by carbamoyl-phosphate synthase large subunit: carB (PVT67_04870); carbamoyl-phosphate synthase small subunit: carA (PVT67_04865).
Step 3: Carbamoyl phosphate => L-Citrulline. Reaction R01398 (argF), as in step 1 of reaction sequence 2.
Step 4: L-Citrulline => N-(L-Arginino)succinate. Reaction R01954 (PVT67_16765), as in step 2 of reaction sequence 2.
Step 5: N-(L-Arginino)succinate => L-Arginine. Reaction R01086 (argH), as in step 3 of reaction sequence 2.
Step 6: L-Arginine => CO2 + Ammonia. Reaction R13308. No gene is listed for this step.

[Further reactions]
N-Acetyl-L-citrulline => L-Citrulline. N-Acetyl-L-citrulline + H2O <=> Acetate + L-Citrulline (R09107, EC 3.5.1.16). Catalysed by acetylornithine deacetylase: argE.
L-Glutamate <=> Ammonia. L-Glutamate + NAD+ + H2O <=> 2-Oxoglutarate + Ammonia + NADH + H+ (R00243, EC 1.4.1.2). Catalysed by glutamate dehydrogenase: PVT67_09095.
L-Glutamine => Ammonia. L-Glutamine + H2O <=> L-Glutamate + Ammonia (R00256, EC 3.5.1.2, 6.3.5.5). Catalysed by glutaminase: glsB (PVT67_12565); carbamoyl-phosphate synthase large subunit: carB; carbamoyl-phosphate synthase small subunit: carA.
2-Oxoglutarate => L-Glutamate. L-Alanine + 2-Oxoglutarate <=> Pyruvate + L-Glutamate (R00258, EC 2.6.1.2). Catalysed by alanine-synthesizing transaminase: PVT67_08105.
2-Oxoglutarate => L-Glutamate. L-Aspartate + 2-Oxoglutarate <=> Oxaloacetate + L-Glutamate (R00355, EC 2.6.1.1). Catalysed by aspartate aminotransferase: PVT67_09650.

[Compounds on the reference map, across all species]
CO2; Ammonia; L-Glutamate; 2-Oxoglutarate; L-Aspartate; L-Arginine; L-Glutamine; L-Ornithine; Urea; Fumarate; Carbamoyl phosphate; L-Citrulline; N-Acetylornithine; N-Acetyl-L-glutamate; Urea-1-carboxylate; N-Acetyl-L-glutamate 5-semialdehyde; N-(L-Arginino)succinate; N-Acetyl-L-glutamate 5-phosphate; N-Acetyl-L-citrulline; LysW-L-glutamate; LysW-L-glutamyl 5-phosphate; LysW-L-glutamate 5-semialdehyde; LysW-L-ornithine

This pathway is Arginine biosynthesis - Gallaecimonas kandeliae.
KEGG pathway gkn00220
Class: Metabolism > Amino acid metabolism

[Modules complete in this genome]
Ornithine biosynthesis, glutamate => ornithine (M00028)
Arginine biosynthesis, ornithine => arginine (M00844)

[Related pathways]
Citrate cycle (TCA cycle); Pyrimidine metabolism; Alanine, aspartate and glutamate metabolism; Arginine and proline metabolism; D-Amino acid metabolism; Nitrogen metabolism
